Organism: Calyptomena viridis. Proteins placed by automatic annotation (unreviewed entries).

Member: phosphoenolpyruvate carboxykinase (GTP) (EC 4.1.1.32). Genes: Pck1 (CALVIR_R07247, A0A851C6X8)
  oxaloacetate + GTP = phosphoenolpyruvate + GDP + CO2 [RHEA:10388]
  L-seryl-[protein] + GTP = O-phospho-L-seryl-[protein] + GDP + H(+) [RHEA:64020]
Member: fructose-bisphosphatase (EC 3.1.3.11). Genes: Fbp1 (CALVIR_R07962, A0A851CMN4)
  beta-D-fructose 1,6-bisphosphate + H2O = beta-D-fructose 6-phosphate + phosphate [RHEA:11064]
Member: glucose-6-phosphatase (EC 3.1.3.9). Genes: G6pc (CALVIR_R04362, A0A851C4D2), G6pc2 (CALVIR_R06173, A0A851CF97)
  D-glucose 6-phosphate + H2O = D-glucose + phosphate [RHEA:16689]
Member: triose-phosphate isomerase (EC 5.3.1.1); methylglyoxal synthase (EC 4.2.3.3). Genes: Tpi1 (CALVIR_R04269, A0A851C0L1)
  D-glyceraldehyde 3-phosphate = dihydroxyacetone phosphate [RHEA:18585]
  dihydroxyacetone phosphate = methylglyoxal + phosphate [RHEA:17937]

Pathway: gluconeogenesis (carbohydrate biosynthesis) in Calyptomena viridis.
